L-isoleucine biosynthesis in Mucilaginibacter pedocola

Class: Amino-acid biosynthesis. Proteins placed by automatic annotation (unreviewed entries).

Sub-pathway: 2-oxobutanoate from L-threonine
Step 1 of 1: threonine ammonia-lyase (EC 4.3.1.19). Genes: ilvA (BC343_10695, A0A1S9PB05)
  L-threonine = 2-oxobutanoate + NH4(+) [RHEA:22108]

Sub-pathway: L-isoleucine from 2-oxobutanoate
Step 1 of 4: acetolactate synthase (EC 2.2.1.6). Genes: BC343_10655 (A0A1S9PAX0), BC343_10650 (A0A1S9PBN6)
  2 pyruvate + H(+) = (2S)-2-acetolactate + CO2 [RHEA:25249]
Step 3 of 4: dihydroxy-acid dehydratase (EC 4.2.1.9). Genes: ilvD (BC343_10645, A0A1S9PBK3)
  (2R,3R)-2,3-dihydroxy-3-methylpentanoate = (S)-3-methyl-2-oxopentanoate + H2O [RHEA:27694]
  (2R)-2,3-dihydroxy-3-methylbutanoate = 3-methyl-2-oxobutanoate + H2O [RHEA:24809]
Step 4 of 4: branched-chain-amino-acid transaminase (EC 2.6.1.42). Genes: BC343_08245 (A0A1S9PCD2)
  L-isoleucine + 2-oxoglutarate = (S)-3-methyl-2-oxopentanoate + L-glutamate [RHEA:24801]
  L-leucine + 2-oxoglutarate = 4-methyl-2-oxopentanoate + L-glutamate [RHEA:18321]
  L-valine + 2-oxoglutarate = 3-methyl-2-oxobutanoate + L-glutamate [RHEA:24813]

Not placed at a step:
Other members. Genes: BC343_10660 (A0A1S9PAU5)
